Chromatin organisation > DNA methylation > RNA-directed DNA methylation (RdDM) pathway
Lolium perenne, MapMan bin assignment (PLAZA 5.0)

Identifier: 12.5.1
Parent bin: Chromatin organisation > DNA methylation
Child terms with annotated genes: Chromatin organisation > DNA methylation > RNA-directed DNA methylation (RdDM) pathway > methyl-DNA-binding factor (SUVH2/9) (2); Chromatin organisation > DNA methylation > RNA-directed DNA methylation (RdDM) pathway > RDR2-polymerase accessory protein (CLSY1/2) (1); Chromatin organisation > DNA methylation > RNA-directed DNA methylation (RdDM) pathway > de novo DNA methylase (DRM) (9); Chromatin organisation > DNA methylation > RNA-directed DNA methylation (RdDM) pathway > ribonuclease (RTL2) (1); Chromatin organisation > DNA methylation > RNA-directed DNA methylation (RdDM) pathway > siRNA-integrating factor (AGO) (6); Chromatin organisation > DNA methylation > RNA-directed DNA methylation (RdDM) pathway > DNA methylation accessory complex (DDR) (5); Chromatin organisation > DNA methylation > RNA-directed DNA methylation (RdDM) pathway > non-canonical RdDM pathway (4); Chromatin organisation > DNA methylation > RNA-directed DNA methylation (RdDM) pathway > downstream SUVH-DNAJ methylation reader complex (5); Chromatin organisation > DNA methylation > RNA-directed DNA methylation (RdDM) pathway > auxiliary factor (MORC) (8); Chromatin organisation > DNA methylation > RNA-directed DNA methylation (RdDM) pathway > stabilization factor (SGS3) (2); Chromatin organisation > DNA methylation > RNA-directed DNA methylation (RdDM) pathway > regulatory protein (IDN/IDP) (10); Chromatin organisation > DNA methylation > RNA-directed DNA methylation (RdDM) pathway > RNA polymerase-IV/V auxiliary factor (RDM4) (1); Chromatin organisation > DNA methylation > RNA-directed DNA methylation (RdDM) pathway > RNA polymerase-IV-positioning factor (SHH) (2); Chromatin organisation > DNA methylation > RNA-directed DNA methylation (RdDM) pathway > endoribonuclease (DCL3) (3); Chromatin organisation > DNA methylation > RNA-directed DNA methylation (RdDM) pathway > ssRNA polymerase (RDR2) (1)

Chromatin organisation > DNA methylation > RNA-directed DNA methylation (RdDM) pathway > methyl-DNA-binding factor (SUVH2/9) (2):
V3.Lp_chr2_0G9742, V3.Lp_chr7_0.1G4800

Chromatin organisation > DNA methylation > RNA-directed DNA methylation (RdDM) pathway > RDR2-polymerase accessory protein (CLSY1/2) (1):
- V3.Lp_chr2_0G540

Chromatin organisation > DNA methylation > RNA-directed DNA methylation (RdDM) pathway > de novo DNA methylase (DRM) (9):
V3.Lp_chr2_0G4226, V3.Lp_chr3_0G4098, V3.Lp_chr4_0G17126, V3.Lp_chr5_0G1616, V3.Lp_chr6_0G3212, V3.Lp_chr7_0.1G11762, V3.Lp_chr7_0.1G2562, V3.Lp_scaffold_291G18, V3.Lp_scaffold_723G26

Chromatin organisation > DNA methylation > RNA-directed DNA methylation (RdDM) pathway > ribonuclease (RTL2) (1):
V3.Lp_chr1_0G6036

Chromatin organisation > DNA methylation > RNA-directed DNA methylation (RdDM) pathway > siRNA-integrating factor (AGO) (6):
- V3.Lp_chr4_0G18188
- V3.Lp_chr3_0G10548
- V3.Lp_chr5_0G10108
- V3.Lp_chr3_0G10554
- V3.Lp_chr7_0.1G7588
- V3.Lp_chr3_0G10556

Chromatin organisation > DNA methylation > RNA-directed DNA methylation (RdDM) pathway > DNA methylation accessory complex (DDR) (5):
V3.Lp_chr7_0.1G9894, V3.Lp_chr6_0G19970, V3.Lp_chr3_0G7000, V3.Lp_chr4_0G25720, V3.Lp_chr2_0G10682

Chromatin organisation > DNA methylation > RNA-directed DNA methylation (RdDM) pathway > non-canonical RdDM pathway (4):
V3.Lp_chr4_0G28686 V3.Lp_chr2_0G21096 V3.Lp_chr5_0G17094 V3.Lp_chr1_0G9742

Chromatin organisation > DNA methylation > RNA-directed DNA methylation (RdDM) pathway > downstream SUVH-DNAJ methylation reader complex (5):
- V3.Lp_chr3_0G17534
- V3.Lp_chr2_0G9616
- V3.Lp_chr1_0G14100
- V3.Lp_chr1_0G14094
- V3.Lp_chr3_0G11352

Chromatin organisation > DNA methylation > RNA-directed DNA methylation (RdDM) pathway > auxiliary factor (MORC) (8):
V3.Lp_chr1_0G17926, V3.Lp_chr1_0G6612, V3.Lp_chr2_0G14020, V3.Lp_chr3_0G12164, V3.Lp_chr3_0G18786, V3.Lp_chr6_0G12002, V3.Lp_chr7_0.1G10022, V3.Lp_chr7_0.1G8320

Chromatin organisation > DNA methylation > RNA-directed DNA methylation (RdDM) pathway > stabilization factor (SGS3) (2):
- V3.Lp_chr5_0G6638
- V3.Lp_chr3_0G20116

Chromatin organisation > DNA methylation > RNA-directed DNA methylation (RdDM) pathway > regulatory protein (IDN/IDP) (10):
V3.Lp_chr1_0G12642, V3.Lp_chr1_0G3908, V3.Lp_chr3_0G13274, V3.Lp_chr3_0G13610, V3.Lp_chr3_0G13612, V3.Lp_chr3_0G5388, V3.Lp_chr3_0G9602, V3.Lp_chr4_0G12718, V3.Lp_chr4_0G16684, V3.Lp_chr7_0.1G6660

Chromatin organisation > DNA methylation > RNA-directed DNA methylation (RdDM) pathway > RNA polymerase-IV/V auxiliary factor (RDM4) (1):
- V3.Lp_chr4_0G13190

Chromatin organisation > DNA methylation > RNA-directed DNA methylation (RdDM) pathway > RNA polymerase-IV-positioning factor (SHH) (2):
V3.Lp_chr4_0G24210, V3.Lp_chr7_0.1G3346

Chromatin organisation > DNA methylation > RNA-directed DNA methylation (RdDM) pathway > endoribonuclease (DCL3) (3):
- V3.Lp_chr5_0G10142
- V3.Lp_chr3_0G22292
- V3.Lp_chr1_0G8774

Chromatin organisation > DNA methylation > RNA-directed DNA methylation (RdDM) pathway > ssRNA polymerase (RDR2) (1):
- V3.Lp_chr2_0G15522
